Methylglyoxal degradation in Hydra vulgaris

Class: Secondary metabolite metabolism. Proteins placed by automatic annotation (unreviewed entries).

Sub-pathway: (R)-lactate from methylglyoxal
Step 1 of 2: lactoylglutathione lyase (EC 4.4.1.5). Genes: GLO1 (T2ME45)
  (R)-S-lactoylglutathione = methylglyoxal + glutathione [RHEA:19069]
